# Nutrient uptake > nitrogen assimilation > ammonium assimilation > glutamine synthetase activities

Organism: Aegilops tauschii
Source: MapMan bin assignment (PLAZA 5.0)

Nutrient uptake > nitrogen assimilation > ammonium assimilation > glutamine synthetase activities > cytosolic glutamine synthetase (GLN1) (2):
- AET4Gv20094400
- AET4Gv20601300

Identifier: 25.1.4.1
Parent bin: Nutrient uptake > nitrogen assimilation > ammonium assimilation
Child terms with annotated genes: Nutrient uptake > nitrogen assimilation > ammonium assimilation > glutamine synthetase activities > cytosolic glutamine synthetase (GLN1) (2)
